Thyroid hormone synthesis - Panthera leo (lion)
KEGG pathway plez04918
Organism: Panthera leo (lion) (Eukaryotes > Animals > Mammals > Carnivora)
Genes are placed on KEGG's reference pathway by orthology. The organism may not use every step.
Class: Organismal Systems > Endocrine system

Interactions and regulation (reference wiring, genes placed by orthology)
  Key: -> activation, -| inhibition, => induced expression, =| repressed expression, --- binding, -+- dissociation, ..> indirect effect, -/- lost interaction, ... state change.
  TSHB/CGA -> TSHR
  TSHR -> GNAS/122215360 [GNAS]; GNAQ
  GNAQ -> PLCB3 group (PLCB3, PLCB1, PLCB4, PLCB2)
  PLCB3 group -> Diacylglycerol; D-myo-Inositol 1,4,5-trisphosphate
  D-myo-Inositol 1,4,5-trisphosphate -> ITPR1/ITPR2/ITPR3
  Diacylglycerol -> PRKCA/PRKCB/PRKCG
  PRKCA/PRKCB/PRKCG -> PAX8; CREB1 group (CREB1, ATF2, ATF4, CREB3L1, CREB3, CREB3L4, CREB3L2, CREB3L3, CREB5, ATF6B)
  CREB1 group => TG
  PAX8 => TG
  GNAS/122215360 [GNAS] -> ADCY1 group (ADCY1, ADCY2, ADCY3, ADCY4, ADCY5, ADCY6, ADCY7, ADCY8, ADCY9)
  ADCY1 group -> 3',5'-Cyclic AMP
  3',5'-Cyclic AMP -> PRKACA/PRKACB
  PRKACA/PRKACB -> PAX8; CREB1 group
  122206281 [ASGR1] --- TG
  DUOXA2 -> DUOX2/122222089 [DUOX]
  3-Iodo-L-tyrosine --- TG
  3,5-Diiodo-L-tyrosine --- TG
  Triiodothyronine --- TG
  Thyroxine --- TG
  LRP2 --- TG

Genes
  GSR (122217472): glutathione reductase (NADPH) [K00383; EC 1.8.1.7]
  TPO (122215282): thyroid peroxidase [K00431; EC 1.11.1.8]
  GPX1 (122214340): glutathione peroxidase [K00432; EC 1.11.1.9]
  GPX6 (122219387): glutathione peroxidase [K00432; EC 1.11.1.9]
  GPX5 (122219397): glutathione peroxidase [K00432; EC 1.11.1.9]
  GPX8 (122219910): glutathione peroxidase [K00432; EC 1.11.1.9]
  GPX2 (122222831): glutathione peroxidase [K00432; EC 1.11.1.9]
  GPX3 (122226158): glutathione peroxidase [K00432; EC 1.11.1.9]
  GPX7 (122227099): glutathione peroxidase [K00432; EC 1.11.1.9]
  122200425: sodium/potassium-transporting ATPase subunit gamma (FXYD domain-containing ion transport regulator 2) [K01538]
  ATP1A3 (122208693): sodium/potassium-transporting ATPase subunit alpha [K01539; EC 7.2.2.13]
  ATP1A4 (122212463): sodium/potassium-transporting ATPase subunit alpha [K01539; EC 7.2.2.13]
  122212464: sodium/potassium-transporting ATPase subunit alpha [K01539; EC 7.2.2.13]
  ATP1A1 (122228510): sodium/potassium-transporting ATPase subunit alpha [K01539; EC 7.2.2.13]
  ATP1B2 (122207138): sodium/potassium-transporting ATPase subunit beta [K01540]
  ATP1B1 (122212221): sodium/potassium-transporting ATPase subunit beta [K01540]
  ATP1B3 (122229487): sodium/potassium-transporting ATPase subunit beta [K01540]
  PRKCA (122207303): classical protein kinase C alpha type [K02677; EC 2.7.11.13]
  TSHR (122223003): thyrotropin receptor [K04249]
  PRKACA (122214051): protein kinase A [K04345; EC 2.7.11.11]
  PRKACB (122227724): protein kinase A [K04345; EC 2.7.11.11]
  ATF4 (122225150): cyclic AMP-dependent transcription factor ATF-4 [K04374]
  ATF2 (122226271): cyclic AMP-dependent transcription factor ATF-2 [K04450]
  GNAS (122215356): guanine nucleotide-binding protein G(s) subunit alpha [K04632]
  122215360: guanine nucleotide-binding protein G(s) subunit alpha [K04632]
  GNAQ (122204407): guanine nucleotide-binding protein G(q) subunit alpha [K04634]
  ITPR1 (122214597): inositol 1,4,5-triphosphate receptor type 1 [K04958]
  ITPR2 (122224364): inositol 1,4,5-triphosphate receptor type 2 [K04959]
  ITPR3 (122219786): inositol 1,4,5-triphosphate receptor type 3 [K04960]
  TSHB (122227258): thyrotropin subunit beta [K05251]
  PLCB3 (122200177): phosphatidylinositol phospholipase C, beta [K05858; EC 3.1.4.11]
  PLCB1 (122215803): phosphatidylinositol phospholipase C, beta [K05858; EC 3.1.4.11]
  PLCB4 (122215806): phosphatidylinositol phospholipase C, beta [K05858; EC 3.1.4.11]
  PLCB2 (122222194): phosphatidylinositol phospholipase C, beta [K05858; EC 3.1.4.11]
  CREB1 (122226550): cyclic AMP-responsive element-binding protein 1 [K05870]
  LRP2 (122226205): low density lipoprotein-related protein 2 [K06233]
  ADCY1 (122205274): adenylate cyclase 1 [K08041; EC 4.6.1.1]
  ADCY2 (122228354): adenylate cyclase 2 [K08042; EC 4.6.1.1]
  ADCY3 (122216552): adenylate cyclase 3 [K08043; EC 4.6.1.1]
  ADCY4 (122222398): adenylate cyclase 4 [K08044; EC 4.6.1.1]
  ADCY5 (122198936): adenylate cyclase 5 [K08045; EC 4.6.1.1]
  ADCY6 (122224489): adenylate cyclase 6 [K08046; EC 4.6.1.1]
  ADCY7 (122207782): adenylate cyclase 7 [K08047; EC 4.6.1.1]
  ADCY8 (122210738): adenylate cyclase 8 [K08048; EC 4.6.1.1]
  ADCY9 (122210318): adenylate cyclase 9 [K08049; EC 4.6.1.1]
  CANX (122216174): calnexin [K08054]
  CGA (122219093): glycoprotein hormones alpha chain [K08522]
  CREB5 (122209186): cyclic AMP-responsive element-binding protein 5 [K09047]
  CREB3L1 (122200155): cyclic AMP-responsive element-binding protein 3 [K09048]
  CREB3 (122204981): cyclic AMP-responsive element-binding protein 3 [K09048]
  CREB3L4 (122211899): cyclic AMP-responsive element-binding protein 3 [K09048]
  CREB3L2 (122212132): cyclic AMP-responsive element-binding protein 3 [K09048]
  CREB3L3 (122213267): cyclic AMP-responsive element-binding protein 3 [K09048]
  ATF6B (122219725): cyclic AMP-dependent transcription factor ATF-6 beta [K09049]
  PAX8 (122215254): paired box protein 8 [K09293]
  NKX2-1 (122221303): homeobox protein Nkx-2.1 [K09342]
  FOXE1 (122205664): forkhead box protein E [K09398]
  FOXE3 (122227527): forkhead box protein E [K09398]
  HSP90B1 (122225012): heat shock protein 90kDa beta [K09487]
  HSPA5 (122204383): endoplasmic reticulum chaperone BiP [K09490; EC 5.6.1.10]
  PDIA4 (122212957): protein disulfide-isomerase A4 [K09582; EC 5.3.4.1]
  122206281: asialoglycoprotein receptor 1 [K10063]
  TG (122211232): thyroglobulin [K10809]
  122222089: dual oxidase [K13411; EC 1.6.3.1, 1.11.1.-]
  DUOX2 (122222550): dual oxidase [K13411; EC 1.6.3.1, 1.11.1.-]
  SLC26A4 (122213459): solute carrier family 26 (sodium-independent chloride/iodide transporter), member 4 [K14702]
  IYD (122220491): iodotyrosine deiodinase [K17231; EC 1.21.1.1]
  DUOXA2 (122221197): dual oxidase maturation factor 2 [K17232]
  PRKCB (122209806): classical protein kinase C beta type [K19662; EC 2.7.11.13]
  PRKCG (122208515): classical protein kinase C gamma type [K19663; EC 2.7.11.13]
  TTR (122203794): transthyretin [K20731]
